Organism: Chitinimonas taiwanensis DSM 18899. Proteins placed by automatic annotation (unreviewed entries).

Sub-pathway: sn-glycerol 3-phosphate from glycerol
Step 1 of 1: glycerol kinase (EC 2.7.1.30). Genes: glpK (SAMN02745887_01553, A0A1K2HF11)
  glycerol + ATP = sn-glycerol 3-phosphate + ADP + H(+) [RHEA:21644]

Pathway: glycerol degradation via glycerol kinase pathway (polyol metabolism) in Chitinimonas taiwanensis DSM 18899.
